# Cldn5
Organism: Rattus norvegicus
Protein name: Claudin-5

Ligands in cell-cell communication lists:
1. Angptl4 (Angiopoietin-related protein 4): listed by ConnectomeDB2025; inferred from the human pair; PMID 21841165